Cytoskeleton organisation > microtubular network > Kinesin microtubule-based motor protein activities > motor protein (Kinesin-14)
Setaria italica, MapMan bin assignment (PLAZA 5.0)

Identifier: 20.1.3.12
Parent bin: Cytoskeleton organisation > microtubular network > Kinesin microtubule-based motor protein activities

Genes assigned to this bin (18):
Seita.1G027900, Seita.3G029800, Seita.3G174700, Seita.3G251500, Seita.3G340900, Seita.3G392100, Seita.4G077400, Seita.4G181400, Seita.5G001800, Seita.5G055100, Seita.5G314600, Seita.7G130100, Seita.7G248700, Seita.8G215500, Seita.8G227500, Seita.9G433300, Seita.9G569900, Seita.J002300
